# Alanine, aspartate and glutamate metabolism - Aquipseudomonas alcaligenes
KEGG pathway palc00250
Organism: Aquipseudomonas alcaligenes (Prokaryotes > Bacteria > other Gammaproteobacteria > Aquipseudomonas)
Projected from a reference pathway through KEGG orthologs, so not all of it need apply to this organism.
Only part of this genome's gene assignments is listed here.
Class: Metabolism > Amino acid metabolism

[Reactions]
4-Aminobutanoate <=> Succinate semialdehyde. 4-Aminobutanoate + 2-Oxoglutarate <=> Succinate semialdehyde + L-Glutamate (R01648, EC 2.6.1.19). Catalysed by 5-aminovalerate/4-aminobutyrate aminotransferase: A0T30_02720.
Succinate semialdehyde => Succinate. Succinate semialdehyde + NAD+ + H2O <=> Succinate + NADH + H+ (R00713, EC 1.2.1.16). Catalysed by succinate-semialdehyde dehydrogenase / glutarate-semialdehyde dehydrogenase: gabD (A0T30_02725).
Succinate semialdehyde => Succinate. Succinate semialdehyde + NADP+ + H2O <=> Succinate + NADPH + H+ (R00714, EC 1.2.1.16, 1.2.1.79). Catalysed by succinate-semialdehyde dehydrogenase / glutarate-semialdehyde dehydrogenase: gabD.
L-Glutamate <=> Ammonia + 2-Oxoglutarate. L-Glutamate + NAD+ + H2O <=> 2-Oxoglutarate + Ammonia + NADH + H+ (R00243, EC 1.4.1.2). Catalysed by glutamate dehydrogenase: A0T30_14140.
L-Glutamate <=> Ammonia + 2-Oxoglutarate. L-Glutamate + NADP+ + H2O <=> 2-Oxoglutarate + Ammonia + NADPH + H+ (R00248, EC 1.4.1.13, 1.4.1.4). Catalysed by glutamate dehydrogenase (NADP+): A0T30_18935; glutamate synthase (NADPH) large chain: gltB (A0T30_04405); glutamate synthase (NADPH) small chain: A0T30_04410.
L-Glutamine + 2-Oxoglutarate => L-Glutamate. 2 L-Glutamate + NADP+ <=> L-Glutamine + 2-Oxoglutarate + NADPH + H+ (R00114, EC 1.4.1.13). Catalysed by glutamate synthase (NADPH) large chain: gltB; glutamate synthase (NADPH) small chain: A0T30_04410.
L-Glutamate => L-Glutamine. ATP + L-Glutamate + Ammonia <=> ADP + Orthophosphate + L-Glutamine (R00253, EC 6.3.1.2). Catalysed by glutamine synthetase: A0T30_01665, A0T30_02165, A0T30_03005, A0T30_03015, glnA (A0T30_03795), A0T30_04030, A0T30_04975, A0T30_11170.
L-Glutamine => Ammonia + L-Glutamate. L-Glutamine + H2O <=> L-Glutamate + Ammonia (R00256, EC 3.5.1.2, 6.3.5.5). Catalysed by glutaminase: A0T30_01370; carbamoyl-phosphate synthase large subunit: carB (A0T30_18170); carbamoyl-phosphate synthase small subunit: A0T30_18175.
L-Glutamine => Carbamoyl phosphate. 2 ATP + L-Glutamine + HCO3- + H2O <=> 2 ADP + Orthophosphate + L-Glutamate + Carbamoyl phosphate (R00575, EC 6.3.5.5). Catalysed by carbamoyl-phosphate synthase large subunit: carB; carbamoyl-phosphate synthase small subunit: A0T30_18175.
2-Oxoglutaramate => 2-Oxoglutarate. 2-Oxoglutaramate + H2O <=> 2-Oxoglutarate + Ammonia (R00269, EC 3.5.1.3). Catalysed by omega-amidase: A0T30_17675.
L-Glutamine => D-Glucosamine 6-phosphate. L-Glutamine + D-Fructose 6-phosphate <=> L-Glutamate + D-Glucosamine 6-phosphate (R00768, EC 2.6.1.16). Catalysed by glutamine---fructose-6-phosphate transaminase (isomerizing): A0T30_01905.
L-Glutamine => 5-Phosphoribosylamine. 5-Phosphoribosylamine + Diphosphate + L-Glutamate <=> L-Glutamine + 5-Phospho-alpha-D-ribose 1-diphosphate + H2O (R01072, EC 2.4.2.14). Catalysed by amidophosphoribosyltransferase: A0T30_09490.
(S)-1-Pyrroline-5-carboxylate <=> L-Glutamate. (S)-1-Pyrroline-5-carboxylate + NAD+ + 2 H2O <=> L-Glutamate + NADH + H+ (R00707, EC 1.2.1.88). Catalysed by RHH-type transcriptional regulator, proline utilization regulon repressor / proline dehydrogenase / delta 1-pyrroline-5-carboxylate dehydrogenase: putA (A0T30_07185).
(S)-1-Pyrroline-5-carboxylate <=> L-Glutamate. (S)-1-Pyrroline-5-carboxylate + NADP+ + 2 H2O <=> L-Glutamate + NADPH + H+ (R00708, EC 1.2.1.88). Catalysed by RHH-type transcriptional regulator, proline utilization regulon repressor / proline dehydrogenase / delta 1-pyrroline-5-carboxylate dehydrogenase: putA.
L-Alanine <=> Pyruvate. L-Alanine + 2-Oxoglutarate <=> Pyruvate + L-Glutamate (R00258, EC 2.6.1.2). Catalysed by alanine-synthesizing transaminase: A0T30_13885.
2-Oxosuccinamate => Oxaloacetate. 2-Oxosuccinamate + H2O <=> Oxaloacetate + Ammonia (R00348, EC 3.5.1.3). Catalysed by omega-amidase: A0T30_17675.
L-Aspartate <=> Oxaloacetate. L-Aspartate + 2-Oxoglutarate <=> Oxaloacetate + L-Glutamate (R00355, EC 2.6.1.1). Catalysed by aspartate aminotransferase: A0T30_14760.
L-Aspartate => Oxaloacetate. L-Aspartate + H2O + Oxygen <=> Oxaloacetate + Ammonia + Hydrogen peroxide (R00357, EC 1.4.3.16). Catalysed by L-aspartate oxidase: A0T30_08195.
L-Asparagine => L-Aspartate. L-Asparagine + H2O <=> L-Aspartate + Ammonia (R00485, EC 3.5.1.1). Catalysed by L-asparaginase: A0T30_01365.
L-Aspartate => Fumarate. L-Aspartate <=> Fumarate + Ammonia (R00490, EC 4.3.1.1). Catalysed by aspartate ammonia-lyase: aspA (A0T30_01330).
L-Aspartate <=> L-Asparagine. ATP + L-Aspartate + L-Glutamine + H2O <=> AMP + Diphosphate + L-Asparagine + L-Glutamate (R00578, EC 6.3.5.4). Catalysed by asparagine synthase (glutamine-hydrolysing): A0T30_00310, A0T30_09690, A0T30_15015.
L-Aspartate => N6-(1,2-Dicarboxyethyl)-AMP. GTP + IMP + L-Aspartate <=> GDP + Orthophosphate + N6-(1,2-Dicarboxyethyl)-AMP (R01135, EC 6.3.4.4). Catalysed by adenylosuccinate synthase: A0T30_04935.
N6-(1,2-Dicarboxyethyl)-AMP => Fumarate. N6-(1,2-Dicarboxyethyl)-AMP <=> Fumarate + AMP (R01083, EC 4.3.2.2). Catalysed by adenylosuccinate lyase: A0T30_13245.
L-Aspartate => N-Carbamoyl-L-aspartate. Carbamoyl phosphate + L-Aspartate <=> Orthophosphate + N-Carbamoyl-L-aspartate (R01397, EC 2.1.3.2). Catalysed by aspartate carbamoyltransferase catalytic subunit: pyrB (A0T30_03520).
L-Aspartate => N-(L-Arginino)succinate. ATP + L-Citrulline + L-Aspartate <=> AMP + Diphosphate + N-(L-Arginino)succinate (R01954, EC 6.3.4.5). Catalysed by argininosuccinate synthase: A0T30_09970.
N-(L-Arginino)succinate => Fumarate. N-(L-Arginino)succinate <=> Fumarate + L-Arginine (R01086, EC 4.3.2.1). Catalysed by argininosuccinate lyase: A0T30_00745.
